Organism: Triticum dicoccoides
Source: MapMan bin assignment (PLAZA 5.0)

Genes assigned to this bin (13):
LOC119287683, LOC119291728, LOC119278195, LOC119353749, LOC119354966, TRIDC2BG044040, TRIDC6BG001490, TRIDC5BG077670, TRIDC3AG061340-88693, LOC119362929, TRIDC2BG035110, TRIDC3AG061340-84922, TRIDC2AG030810

MapMan bin: RNA biosynthesis > transcriptional regulation > transcription factor (CAMTA)
Identifier: 15.5.26
Parent bin: RNA biosynthesis > transcriptional regulation
